# Cell cycle > mitosis and meiosis > sister chromatid separation > cohesin establishment > PDS5 cohesin cofactor

Organism: Arabidopsis thaliana
Source: MapMan bin assignment (Mercator4 X4, Ensembl Plants 39)

Genes assigned to this bin (5):
AT1G15940, AT4G31880, AT1G80810, AT5G47690, AT1G77600

Identifier: 13.3.5.3.2
Parent bin: Cell cycle > mitosis and meiosis > sister chromatid separation > cohesin establishment
